A KEGG organism pathway
Organism: Misgurnus anguillicaudatus (oriental weatherfish) (Eukaryotes > Animals > Fishes > Cypriniformes)
The steps and any description are KEGG's general ones. This genome's genes are matched to them by orthology.

Reaction sequence 1
1. [Protein]-L-serine => (Xyl)1 (Ser)1. UDP-D-xylose + [Protein]-L-serine <=> UDP + G00154 (R05925, EC 2.4.2.26). Catalysed by protein xylosyltransferase: xylt2 (129428554), xylt1 (129436209).
2. (Xyl)1 (Ser)1 => (Gal)1 (Xyl)1 (Ser)1. UDP-D-galactose + G00154 <=> UDP + G00155 (R05926, EC 2.4.1.133). Catalysed by xylosylprotein 4-beta-galactosyltransferase: b4galt7 (129422558).
3. (Gal)1 (Xyl)1 (Ser)1 => (Gal)2 (Xyl)1 (Ser)1. UDP-D-galactose + G00155 <=> UDP + G00156 (R05927, EC 2.4.1.134). Catalysed by galactosylxylosylprotein 3-beta-galactosyltransferase: b3galt6 (129427941).
4. (Gal)2 (Xyl)1 (Ser)1 => (Gal)2 (GlcA)1 (Xyl)1 (Ser)1. UDP-D-glucuronate + G00156 <=> UDP + G00157 (R05928, EC 2.4.1.135). Catalysed by galactosylgalactosylxylosylprotein 3-beta-glucuronosyltransferase 3: b3gat3 (129440780).

Reaction sequence 2
1. (Gal)2 (GlcA)1 (Xyl)1 (Ser)1 => (Gal)2 (GlcA)1 (GlcNAc)1 (Xyl)1 (Ser)1. UDP-N-acetyl-D-glucosamine + G00157 <=> UDP + G00162 (R05930, EC 2.4.1.223). Catalysed by alpha-1,4-N-acetylglucosaminyltransferase EXTL2: extl2 (129442658); alpha-1,4-N-acetylglucosaminyltransferase EXTL3: extl3 (129429405).
2. (Gal)2 (GlcA)1 (GlcNAc)1 (Xyl)1 (Ser)1 => (Gal)2 (GlcA)2 (GlcNAc)1 (Xyl)1 (Ser)1. UDP-D-glucuronate + G00162 <=> UDP + G00163 (R05935, EC 2.4.1.225). Catalysed by glucuronyl/N-acetylglucosaminyl transferase EXT1: ext1a (129448753), ext1b (129454424), 129454464, 141350479; glucuronyl/N-acetylglucosaminyl transferase EXT2: ext2 (129441614).
3. (Gal)2 (GlcA)2 (GlcNAc)1 (Xyl)1 (Ser)1 => (Gal)2 (GlcA)2 (GlcNAc)2 (Xyl)1 (Ser)1. UDP-N-acetyl-D-glucosamine + G00163 <=> UDP + G00164 (R05936, EC 2.4.1.224). Catalysed by alpha-1,4-N-acetylglucosaminyltransferase EXTL3: extl3.

Further reactions
- G00164 + UDP-D-glucuronate <=> G00165 + UDP (R10138, EC 2.4.1.225). Catalysed by glucuronyl/N-acetylglucosaminyl transferase EXT1: ext1a, ext1b, 129454464, 141350479; glucuronyl/N-acetylglucosaminyl transferase EXT2: ext2.
- G00165 + UDP-N-acetyl-D-glucosamine <=> G13062 + UDP (R10139, EC 2.4.1.224). Catalysed by glucuronyl/N-acetylglucosaminyl transferase EXT1: ext1a, ext1b, 129454464, 141350479; glucuronyl/N-acetylglucosaminyl transferase EXT2: ext2.

Other genes on the map
- hs3st1l1 (129416674): heparan sulfate (glucosamine) 3-O-sulfotransferase 1-like1 [K01024; EC 2.8.2.23]
- hs3st1 (129421987): heparan sulfate glucosamine 3-O-sulfotransferase 1 [K01024; EC 2.8.2.23]
- hs3st1l2 (129439894): heparan sulfate (glucosamine) 3-O-sulfotransferase 1-like 2 [K01024; EC 2.8.2.23]
- glcea (129433850): heparosan-N-sulfate-glucuronate 5-epimerase [K01793; EC 5.1.3.17]
- glceb (129443782): heparosan-N-sulfate-glucuronate 5-epimerase [K01793; EC 5.1.3.17]
- hs2st1a (129442336): heparan sulfate 2-O-sulfotransferase 1 [K02513; EC 2.8.2.-]
- hs6st1b (129425500): heparan-sulfate 6-O-sulfotransferase 1-B [K02514; EC 2.8.2.-]
- hs6st1a (129442870): heparan-sulfate 6-O-sulfotransferase 1-A [K02514; EC 2.8.2.-]
- ndst1b (129423101): bifunctional heparan sulfate N-deacetylase/N-sulfotransferase 1b [K02576; EC 3.5.1.-, 2.8.2.8]
- ndst2a (129415402): bifunctional heparan sulfate N-deacetylase/N-sulfotransferase 2 [K02577; EC 3.5.1.-, 2.8.2.8]
- ndst2b (129420908): bifunctional heparan sulfate N-deacetylase/N-sulfotransferase 2 [K02577; EC 3.5.1.-, 2.8.2.8]
- ndst3 (129444716): bifunctional heparan sulfate N-deacetylase/N-sulfotransferase 4 [K02579; EC 3.5.1.-, 2.8.2.8]
- hs3st2 (129431858): heparan sulfate glucosamine 3-O-sulfotransferase 2 [K07808; EC 2.8.2.29]
- hs3st3b1b (129420452): heparan sulfate glucosamine 3-O-sulfotransferase 3B1b [K07809; EC 2.8.2.30]
- hs3st3l (129420568): heparan sulfate (glucosamine) 3-O-sulfotransferase 3-like [K07809; EC 2.8.2.30]
- 129420905: heparan sulfate glucosamine 3-O-sulfotransferase 3A1 [K07809; EC 2.8.2.30]
- hs3st3b1a (129430180): heparan sulfate glucosamine 3-O-sulfotransferase 3B1a [K07809; EC 2.8.2.30]
- hs6st2 (129422553): heparan-sulfate 6-O-sulfotransferase 2 isoform X1 [K08102; EC 2.8.2.-]
- hs6st3a (129451199): heparan-sulfate 6-O-sulfotransferase 3-B [K08103; EC 2.8.2.-]
- hs6st3b (129451537): heparan-sulfate 6-O-sulfotransferase 3-B [K08103; EC 2.8.2.-]

The pathway described above: Glycosaminoglycan biosynthesis - heparan sulfate / heparin - Misgurnus anguillicaudatus (oriental weatherfish)
KEGG pathway manu00534
Class: Metabolism > Glycan biosynthesis and metabolism

Heparan sulfate (HS) and heparin (Hep) are glycosaminoglycans with repeating disaccharide units that consist of alternating residues of alpha-D-glucosamine (GlcN) and uronic acid, the latter being either beta-D-glucuronic acid (GlcA) or alpha-L-iduronic acid (IdoA). In these sugar residues, sulfation modification may be performed at various positions. Structural studies show that Hep possesses a higher degree of sulfation than HS. The biosynthesis of HS/Hep occurs with the addition of the first GlcNAc residue by EXTL3 glycosyltransferase after completion of tetrasaccharide linkage region attached to serine residue of a core protein. The chain polymeraization is then catalyzed by EXT1 and EXT2 transferases. As the chain polymerizes, HS/Hep undergoes a series of modification reactions including N-deacetylation, N-sulfation, epimerization, and subsequently O-sulfation. As final products of biosynthesis, HS is present in the form of hepran sulfate proteoglycan (HSPG) whereas Hep exists as a sugar chain without a core protein. The proteoglycan families with HS, as well as CS (chondroitin sulfate), DS (dermatan sulfate), and KS (keratan sulfate), are composed of two main types depending on the subcellular locations: cell membrane and extracellular matrix. HS/Hep has been shown to bind to a variety of molecules, such as growth factors, chemokines, morphogens, and extracellular matrix components.

Modules complete in this genome
- Glycosaminoglycan biosynthesis, linkage tetrasaccharide (M00057)
- Glycosaminoglycan biosynthesis, heparan sulfate backbone (M00059)
